Organism: Selaginella moellendorffii
Source: MapMan bin assignment (PLAZA 5.0)

Genes assigned to this bin (3):
- SMO117G0315
- SMO364G0595
- SMO147G0417

MapMan bin: Solute transport > primary active transport > V-type ATPase complex > membrane V0 subcomplex > subunit c
Identifier: 24.1.1.1.2
Parent bin: Solute transport > primary active transport > V-type ATPase complex > membrane V0 subcomplex
